Organism: Aquilegia oxysepala
Source: MapMan bin assignment (PLAZA 5.0)

Genes assigned to this bin (1):
- Aqoxy2G02776

MapMan bin: Cytoskeleton organisation > microtubular network > Kinesin microtubule-based motor protein activities > motor protein (Kinesin-1)
Identifier: 20.1.3.1
Parent bin: Cytoskeleton organisation > microtubular network > Kinesin microtubule-based motor protein activities
